5-methoxycarbonylmethyl-2-thiouridine-tRNA biosynthesis in Onchocerca volvulus

Class: tRNA modification. Proteins placed by automatic annotation (unreviewed entries).

Other members. Genes: WBGene00248006 (A0A2K6VHN7)
